NADH dehydrogenase in Symmachiella dynata Mal52

Genome GCF_007747995.1 (Planctomycetota); 13 of 15 orthologous groups present.

- NuoB, NADH:ubiquinone oxidoreductase 20 kD subunit (chain B) or related Fe-S oxidoreductase (COG0377; EC 7.1.1.2): Mal52_RS18585 (WP_145377839.1, 183 aa)
- NuoD, NADH:ubiquinone oxidoreductase 49 kD subunit (chain D) (COG0649; EC 7.1.1.2): Mal52_RS01400 (WP_145373825.1, 412 aa)
- NuoK, NADH:ubiquinone oxidoreductase subunit 11 or 4L (chain K) (COG0713; EC 7.1.1.2): Mal52_RS20755 (WP_145378430.1, 102 aa), Mal52_RS29550 (WP_197534623.1, 104 aa)
- NuoA, NADH:ubiquinone oxidoreductase subunit 3 (chain A) (COG0838; EC 7.1.1.2): Mal52_RS01410 (WP_145373827.1, 189 aa)
- NuoJ, NADH:ubiquinone oxidoreductase subunit 6 (chain J) (COG0839; EC 7.1.1.2): Mal52_RS20750 (WP_145378429.1, 206 aa)
- NuoC, NADH:ubiquinone oxidoreductase 27 kD subunit (chain C) (COG0852; EC 7.1.1.2): Mal52_RS01405 (WP_145373826.1, 175 aa)
- NuoH, NADH:ubiquinone oxidoreductase subunit 1 (chain H) (COG1005; EC 7.1.1.2): Mal52_RS20745 (WP_231962403.1, 436 aa)
- NuoN, NADH:ubiquinone oxidoreductase subunit 2 (chain N) (COG1007; EC 7.1.1.2): Mal52_RS02945 (WP_145374241.1, 494 aa), Mal52_RS20770 (WP_145378433.1, 551 aa)
- NuoM, NADH:ubiquinone oxidoreductase subunit 4 (chain M) (COG1008; EC 7.1.1.2): Mal52_RS02950 (WP_145374243.1, 529 aa), Mal52_RS13060 (WP_145376652.1, 481 aa), Mal52_RS20765 (WP_145378432.1, 529 aa)
- NuoL, Membrane H+-translocase/NADH:ubiquinone oxidoreductase subunit 5 (chain L)/Multisubunit Na+/H+ antiporter, MnhA subunit (COG1009; EC 7.1.1.2): Mal52_RS02955 (WP_197534622.1, 592 aa), Mal52_RS13055 (WP_145376651.1, 464 aa), Mal52_RS15105 (WP_145377022.1, 784 aa), Mal52_RS20760 (WP_145378431.1, 804 aa)
- NuoI, Formate hydrogenlyase subunit 6/NADH:ubiquinone oxidoreductase 23 kD subunit (chain I) (COG1143; EC 7.1.1.2): Mal52_RS01420 (WP_145373829.1, 181 aa), Mal52_RS25360 (WP_145379370.1, 205 aa)
- NuoF, NADH:ubiquinone oxidoreductase, NADH-binding 51 kD subunit (chain F) (COG1894; EC 7.1.1.2): Mal52_RS20560 (WP_145378395.1, 542 aa)
- NuoE, NADH:ubiquinone oxidoreductase 24 kD subunit (chain E) (COG1905; EC 7.1.1.2): Mal52_RS20560 (WP_145378395.1, 542 aa)
Not found in this genome: NuoG (COG1034), NDUFA12 (COG3761)
